A KEGG organism pathway
Organism: Protaetiibacter larvae (Prokaryotes > Bacteria > Actinomycetota > Protaetiibacter)
Genes are placed on KEGG's reference pathway by orthology. The organism may not use every step.

Interactions and regulation (reference wiring, genes placed by orthology)
  Key: -> activation, -| inhibition, => induced expression, =| repressed expression, --- binding, -+- dissociation, ..> indirect effect, -/- lost interaction, ... state change.
  FLP23_11245 [iscS]/FLP23_09780 [iscS] -> FLP23_05140 [TST] group (FLP23_05140 [TST], FLP23_05155 [TST], FLP23_05205 [TST], FLP23_05260 [TST], FLP23_09180 [TST])

Genes
  FLP23_11245: cysteine desulfurase [K04487; EC 2.8.1.7]
  FLP23_09780: cysteine desulfurase [K04487; EC 2.8.1.7]
  FLP23_05140: sulfurtransferase [K01011; EC 2.8.1.1, 2.8.1.2]
  FLP23_05155: hypothetical protein [K01011; EC 2.8.1.1, 2.8.1.2]
  FLP23_05205: sulfurtransferase [K01011; EC 2.8.1.1, 2.8.1.2]
  FLP23_05260: sulfurtransferase [K01011; EC 2.8.1.1, 2.8.1.2]
  FLP23_09180: sulfurtransferase [K01011; EC 2.8.1.1, 2.8.1.2]
  mnmA (FLP23_11240): tRNA 2-thiouridine(34) synthase MnmA [K00566; EC 2.8.1.13]

This pathway is Sulfur relay system - Protaetiibacter larvae.
KEGG pathway lyk04122
Class: Genetic Information Processing > Folding, sorting and degradation
